Methylglyoxal Degradation IV (SMP0531431)

Organism: Bacteroides sp. 3_1_23
Category: Metabolite Pathway / Metabolic
Propagated by homology from SMP0002090

Compounds and other labels in the diagram:
(S)-lactaldehyde; Hydrogen Ion; L-Lactic acid; L-Threonine; NAD; NADH; NADP; NADPH; oxidized electron acceptor; Pyruvaldehyde; Pyruvic acid; Reduced acceptor; Water

Description:
Methylglyoxal, also known as pyruvaldehyde, is a cytotoxic compound derived from pyruvic acid. In E. coli, there are at least eight pathways that are responsible for the detoxification of methylglyoxal. The first reaction in this pathway is the reduction of pyruvaldehyde to (S)-lactaldehyde, along with the cofactor NADH, catalyzed by 2,5-diketo-D-gluconic acid reductase subunits A and B. Following this, (S)-lactaldehyde is dehydrogenated into L-lactic acid by the lactaldehyde dehydrogenase enzyme, also using NAD as a cofactor. Finally, L-lactic acid is converted to pyruvic acid by L-lactate dehydrogenase in a reaction involving the reduction of an electron acceptor. Pyruvic acid is then used in glycolysis and pyruvate dehydrogenase pathways.